A KEGG organism pathway
Organism: Pullulanibacillus sp. KACC 23026 (Prokaryotes > Bacteria > Bacilli > Pullulanibacillus)
Derived from the reference map by orthology, which does not show that the pathway is active here.

Reaction sequence 1
1. D-Galactose <=> alpha-D-Galactose (R10619, EC 5.1.3.3). Catalysed by aldose 1-epimerase: PU629_00690, PU629_16975.
2. alpha-D-Galactose => alpha-D-Galactose 1-phosphate. ATP + alpha-D-Galactose <=> ADP + alpha-D-Galactose 1-phosphate (R01092, EC 2.7.1.6). Catalysed by galactokinase: PU629_00685.
3. alpha-D-Galactose 1-phosphate + UDP-glucose <=> UDP-alpha-D-galactose + D-Glucose 1-phosphate. UDP-glucose + alpha-D-Galactose 1-phosphate <=> D-Glucose 1-phosphate + UDP-alpha-D-galactose (R00955, EC 2.7.7.12). Catalysed by UDPglucose--hexose-1-phosphate uridylyltransferase: galT (PU629_00680).
4. UDP-alpha-D-galactose <=> UDP-glucose. UDP-glucose <=> UDP-alpha-D-galactose (R00291, EC 5.1.3.2). Catalysed by UDP-glucose 4-epimerase: galE (PU629_01970).

Further reactions
- D-Galactonate => 2-Dehydro-3-deoxy-D-galactonate. D-Galactonate <=> 2-Dehydro-3-deoxy-D-galactonate + H2O (R03033, EC 4.2.1.6). Catalysed by galactonate dehydratase: PU629_02305, dgoD (PU629_02820).
- D-Tagatose 6-phosphate <=> D-Tagatose 1,6-bisphosphate. D-Tagatose 6-phosphate + ATP <=> D-Tagatose 1,6-bisphosphate + ADP (R03236, EC 2.7.1.11). Catalysed by 6-phosphofructokinase 1: pfkA (PU629_05915).
- D-Tagatose 6-phosphate <=> D-Tagatose 1,6-bisphosphate. CTP + D-Tagatose 6-phosphate <=> CDP + D-Tagatose 1,6-bisphosphate (R03237, EC 2.7.1.11). Catalysed by 6-phosphofructokinase 1: pfkA.
- D-Tagatose 6-phosphate <=> D-Tagatose 1,6-bisphosphate. UTP + D-Tagatose 6-phosphate <=> UDP + D-Tagatose 1,6-bisphosphate (R03238, EC 2.7.1.11). Catalysed by 6-phosphofructokinase 1: pfkA.
- D-Tagatose 6-phosphate <=> D-Tagatose 1,6-bisphosphate. ITP + D-Tagatose 6-phosphate <=> IDP + D-Tagatose 1,6-bisphosphate (R03239, EC 2.7.1.11). Catalysed by 6-phosphofructokinase 1: pfkA.
- Lactose => alpha-D-Glucose + D-Galactose. Lactose + H2O <=> alpha-D-Glucose + D-Galactose (R01678, EC 3.2.1.23). Catalysed by beta-galactosidase: PU629_12950, PU629_16560, PU629_17290.
- alpha-D-Glucose <=> alpha-D-Glucose 6-phosphate. ATP + alpha-D-Glucose <=> ADP + alpha-D-Glucose 6-phosphate (R01786, EC 2.7.1.2). Catalysed by glucokinase: PU629_01980, PU629_07925, PU629_11315.
- Galactan => D-Galactose. Galactan + H2O <=> D-Galactose + Galactan (R01105, EC 3.2.1.23). Catalysed by beta-galactosidase: PU629_12950, PU629_16560, PU629_17290; beta-galactosidase: PU629_04745, PU629_16555, PU629_16600, PU629_20420.
- alpha-D-Galactosyl-(1->3)-1D-myo-inositol <=> D-Galactose + myo-Inositol. alpha-D-Galactosyl-(1->3)-1D-myo-inositol + H2O <=> myo-Inositol + D-Galactose (R01194, EC 3.2.1.22). Catalysed by alpha-galactosidase: PU629_03745.
- Raffinose => Sucrose. Raffinose + H2O <=> D-Galactose + Sucrose (R01103, EC 3.2.1.22). Catalysed by alpha-galactosidase: PU629_03745.
- Sucrose => D-Glucose + D-Fructose. Sucrose + H2O <=> D-Fructose + D-Glucose (R00801, EC 3.2.1.10, 3.2.1.20). Catalysed by oligo-1,6-glucosidase: PU629_04110, PU629_19110; alpha-glucosidase: PU629_02105.
- Melibiose => D-Galactose + D-Glucose. Melibiose + H2O <=> D-Galactose + D-Glucose (R01101, EC 3.2.1.22). Catalysed by alpha-galactosidase: PU629_03745.
- Stachyose => D-Galactose + Raffinose. Stachyose + H2O <=> Raffinose + D-Galactose (R03634, EC 3.2.1.22). Catalysed by alpha-galactosidase: PU629_03745.
- D-Gal alpha 1->6D-Gal alpha 1->6D-Glucose => Melibiose + D-Galactose. D-Gal alpha 1->6D-Gal alpha 1->6D-Glucose + H2O <=> D-Galactose + Melibiose (R05549, EC 3.2.1.22). Catalysed by alpha-galactosidase: PU629_03745.
- D-Glucose 1-phosphate <=> UDP-glucose. UTP + D-Glucose 1-phosphate <=> Diphosphate + UDP-glucose (R00289, EC 2.7.7.9). Catalysed by UTP--glucose-1-phosphate uridylyltransferase: galU (PU629_01940), galU (PU629_02715), galU (PU629_03095), galU (PU629_03170), galU (PU629_04145).
- D-Glucose 1-phosphate <=> alpha-D-Glucose 6-phosphate (R00959, EC 5.4.2.2). Catalysed by phosphoglucomutase: PU629_18835.
- 3-beta-D-Galactosyl-sn-glycerol <=> Glycerol + D-Galactose. 3-beta-D-Galactosyl-sn-glycerol + H2O <=> D-Galactose + Glycerol (R01104, EC 3.2.1.22). Catalysed by alpha-galactosidase: PU629_03745.
- Epimelibiose <=> D-Mannose + D-Galactose. Epimelibiose + H2O <=> D-Mannose + D-Galactose (R01329, EC 3.2.1.22). Catalysed by alpha-galactosidase: PU629_03745.
- Melibiitol <=> D-Sorbitol + D-Galactose. Melibiitol + H2O <=> D-Sorbitol + D-Galactose (R02926, EC 3.2.1.22). Catalysed by alpha-galactosidase: PU629_03745.

Compounds on the reference map, across all species
UDP-glucose; D-Glucose; UDP-alpha-D-galactose; D-Fructose 6-phosphate; Sucrose; D-Fructose; D-Glucose 1-phosphate; Glycerone phosphate; Glycerol; D-Glyceraldehyde 3-phosphate; D-Galactose; myo-Inositol; D-Mannose; Lactose; alpha-D-Glucose; alpha-D-Galactose 1-phosphate; Raffinose; D-Glyceraldehyde; alpha-D-Glucose 6-phosphate; D-Sorbitol; D-Tagatose; D-Galactonate; alpha-D-Galactose; D-Tagatose 6-phosphate; D-Galactose 6-phosphate; N-Acetyl-D-galactosamine; 2-Dehydro-3-deoxy-D-galactonate; alpha-D-Galactosyl-(1->3)-1D-myo-inositol; 2-Dehydro-3-deoxy-6-phospho-D-galactonate; Stachyose; Galactitol; D-Galactosamine; D-Galactono-1,5-lactone; D-Galactono-1,4-lactone; UDP-alpha-D-galactofuranose; D-Tagatose 1,6-bisphosphate; Lactose 6'-phosphate; Melibiitol; Epimelibiose; 3-beta-D-Galactosyl-sn-glycerol; Melibiose; D-Gal alpha 1->6D-Gal alpha 1->6D-Glucose; Galactan; Galactitol 1-phosphate; N-Acetyl-D-galactosamine 6-phosphate; D-Galactosamine 6-phosphate

Name of this pathway: Galactose metabolism - Pullulanibacillus sp. KACC 23026
KEGG pathway puk00052
Class: Metabolism > Carbohydrate metabolism

Modules complete in this genome
- Galactose degradation, Leloir pathway, galactose => alpha-D-glucose-1P (M00632)
- UDP-Gal biosynthesis, Gal => UDP-Gal (M00554)

Related pathways
- Glycolysis / Gluconeogenesis; Pentose phosphate pathway; Pentose and glucuronate interconversions; Fructose and mannose metabolism; Amino sugar and nucleotide sugar metabolism
